EMBL GEMs Desulfovibrio bastinii DSM 16055: Carbohydrates and related molecules
Organism: Desulfovibrio bastinii DSM 16055
3 reactions and 2 genes.
The model file names no subsystems; reactions are grouped by the subsystem or pathway that their identifiers have in BiGG, VMH, KEGG or MetaCyc, so a group may be only a fragment of its pathway.

1. Galactarate dehydratase, EC 4.2.1.42
   D Galactarate => H2O + 5 Dehydro 4 deoxy D glucarate  (cytosol)
   Genes: WP_027178489.1

2. 5 dehydro 4 deoxyglucarate aldolase, EC 4.1.2.20
   5 Dehydro 4 deoxy D glucarate => Pyruvate + 2 Hydroxy 3 oxopropanoate  (cytosol)

3. 2 hydroxy 3 oxopropionate reductase  NAD, EC 1.1.1, 1.1.1.60
   (R)-Glycerate + NAD+ <=> H+ + NADH + 2 Hydroxy 3 oxopropanoate  (cytosol)
   Genes: WP_027178933.1

Genes: WP_027178489.1, WP_027178933.1